Cell cycle organisation > DNA replication > initiation > MCM8-9 auxiliary complex > component MCM9
Arabidopsis thaliana, MapMan bin assignment (PLAZA 5.0)

Identifier: 13.2.2.2.2
Parent bin: Cell cycle organisation > DNA replication > initiation > MCM8-9 auxiliary complex

Genes assigned to this bin (1):
- MCM9 (minichromosome maintenance 9)
